Organism: Eragrostis curvula
Source: MapMan bin assignment (PLAZA 5.0)

Genes assigned to this bin (3):
- EJB05_36392
- EJB05_53396
- EJB05_36416

MapMan bin: External stimuli response > carbon dioxide > sensing and signalling > signal transducer kinase (CBC)
Identifier: 26.2.1.4
Parent bin: External stimuli response > carbon dioxide > sensing and signalling
